Transport, extracellular in Zooshikella ganghwensis DSM 15267
Subsystem of EMBL GEMs Zooshikella ganghwensis DSM 15267, a genome-scale metabolic model of Zooshikella ganghwensis DSM 15267. It holds 35 reactions and 25 genes.
The model file names no subsystems; reactions are grouped by the subsystem or pathway that their identifiers have in BiGG, VMH, KEGG or MetaCyc, so a group may be only a fragment of its pathway.

1. Acetoacetate transport via proton symport
   Acetoacetate [extracellular space] + H+ [extracellular space] <-> Acetoacetate [cytosol] + H+ [cytosol]

2. Acetaldehyde reversible transport
   Acetaldehyde [extracellular space] <-> Acetaldehyde [cytosol]
   Genes: none (spontaneous)

3. L alanine reversible transport via proton symport
   L-Alanine [extracellular space] + H+ [extracellular space] <-> L-Alanine [cytosol] + H+ [cytosol]
   Genes: WP_027707970.1

4. Alanine-Sodium symporter
   L-Alanine [extracellular space] + Sodium [extracellular space] -> L-Alanine [cytosol] + Sodium [cytosol]
   Genes: WP_038290867.1

5. D arabinose reversible transport
   D Arabinose [extracellular space] <-> D Arabinose [cytosol]

6. Choline transport via proton symport
   Choline [extracellular space] + H+ [extracellular space] <-> Choline [cytosol] + H+ [cytosol]
   Genes: WP_027706791.1 or WP_051311458.1

7. CO2 transporter via diffusion
   CO2 [extracellular space] <-> CO2 [cytosol]
   Genes: none (spontaneous)

8. Deoxyadenosine transport in via proton symport
   Deoxyadenosine [extracellular space] + H+ [extracellular space] -> Deoxyadenosine [cytosol] + H+ [cytosol]
   Genes: WP_027708493.1

9. Deoxycytidine transport in via proton symport
   Deoxycytidine [extracellular space] + H+ [extracellular space] -> Deoxycytidine [cytosol] + H+ [cytosol]
   Genes: WP_027708493.1

10. D lactate transport via proton symport
   H+ [extracellular space] + D-Lactate [extracellular space] <-> H+ [cytosol] + D-Lactate [cytosol]
   Genes: WP_027707020.1

11. Deoxyuridine transport in via proton symport
   Deoxyuridine [extracellular space] + H+ [extracellular space] -> Deoxyuridine [cytosol] + H+ [cytosol]
   Genes: WP_027708493.1

12. Ethanolamine transport via diffusion  extracellular
   Ethanolamine [extracellular space] <-> Ethanolamine [cytosol]

13. Formate transport via diffusion
   Formate [extracellular space] <-> Formate [cytosol]
   Genes: WP_027709696.1

14. Glyceraldehyde facilitated diffusion
   D-Glyceraldehyde [extracellular space] <-> D-Glyceraldehyde [cytosol]
   Genes: WP_027707755.1

15. Glycolate transport via proton symport, reversible
   Glycolate [extracellular space] + H+ [extracellular space] <-> Glycolate [cytosol] + H+ [cytosol]

16. Glycerol transport via channel
   Glycerol [cytosol] <-> Glycerol [extracellular space]
   Genes: WP_027707755.1

17. Glycine reversible transport via proton symport
   Glycine [extracellular space] + H+ [extracellular space] <-> Glycine [cytosol] + H+ [cytosol]
   Genes: WP_027707970.1 or WP_051311458.1

18. H2O transport via diffusion
   H2O [extracellular space] <-> H2O [cytosol]
   Genes: none (spontaneous)

19. H2St
   Hydrogen sulfide [extracellular space] <-> Hydrogen sulfide [cytosol]
   Genes: none (spontaneous)

20. Potassium reversible transport  via proton symport
   H+ [extracellular space] + Potassium [extracellular space] -> H+ [cytosol] + Potassium [cytosol]
   Genes: WP_027708860.1 or WP_027709312.1 or WP_027709370.1

21. Maltopentaose transport via ABC system
   ATP [cytosol] + H2O [cytosol] + Maltopentaose [extracellular space] -> ADP [cytosol] + H+ [cytosol] + Maltopentaose [cytosol] + Phosphate [cytosol]
   Genes: WP_027707638.1 and WP_027707639.1 and WP_027707640.1 and WP_027709650.1 and WP_084611158.1

22. Maltotetraose transport via ABC system, EC 3.6.3
   ATP [cytosol] + H2O [cytosol] + Maltotetraose [extracellular space] -> ADP [cytosol] + H+ [cytosol] + Maltotetraose [cytosol] + Phosphate [cytosol]
   Genes: WP_027707638.1 and WP_027707639.1 and WP_027707640.1 and WP_027709650.1 and WP_084611158.1

23. Sodium proton antiporter  HNA is 11
   Sodium [cytosol] + H+ [extracellular space] -> H+ [cytosol] + Sodium [extracellular space]
   Genes: WP_027708470.1 or WP_027710118.1

24. Sodium proton antiporter (H:NA is 1.5)
   2 Sodium [cytosol] + 3 H+ [extracellular space] -> 3 H+ [cytosol] + 2 Sodium [extracellular space]
   Genes: WP_027707079.1 or WP_027707841.1

25. Ammonia reversible transport
   Ammonium [extracellular space] <-> Ammonium [cytosol]
   Genes: WP_027709602.1 (can also be spontaneous)

26. NO transport (diffusion)
   Nitric oxide [extracellular space] <-> Nitric oxide [cytosol]

27. O2 transport  diffusion
   O2 [extracellular space] <-> O2 [cytosol]
   Genes: none (spontaneous)

28. Phosphate reversible transport via symport
   H+ [extracellular space] + Phosphate [extracellular space] <-> H+ [cytosol] + Phosphate [cytosol]
   Genes: WP_027707159.1

29. L proline reversible transport via proton symport
   H+ [extracellular space] + L-Proline [extracellular space] <-> H+ [cytosol] + L-Proline [cytosol]
   Genes: WP_027708267.1 or WP_027710218.1

30. Na+/Proline-L symporter
   Sodium [extracellular space] + L-Proline [extracellular space] -> Sodium [cytosol] + L-Proline [cytosol]
   Genes: WP_027708267.1

31. Spermidine transport out via proton antiport
   Spermidine [cytosol] + H+ [extracellular space] -> H+ [cytosol] + Spermidine [extracellular space]
   Genes: WP_027709029.1

32. Urea transport via facilitate diffusion
   Urea [extracellular space] <-> Urea [cytosol]
   Genes: WP_027707755.1

33. Uridine transport in via proton symport
   H+ [extracellular space] + Uridine [extracellular space] -> H+ [cytosol] + Uridine [cytosol]
   Genes: WP_027708493.1

34. Xanthine reversible transport
   Xanthine [extracellular space] <-> Xanthine [cytosol]

35. Xanthosine transport in via proton symport
   H+ [extracellular space] + Xanthosine [extracellular space] <-> H+ [cytosol] + Xanthosine [cytosol]